One subsystem of Corynebacterium-Pseudopelargi (paromita98/RECONSTRUCTION-OF-GENOME-SCALE-METABOLIC-MODEL), a genome-scale metabolic model of Corynebacterium pseudopelargi: 4 reactions and 1 gene.

- ATP + ACP + Myristic acid → PPi + H+ + AMP + Myristoyl-ACP in the cytosol. myristate-[acyl-carrier-protein] ligase (EC 6.2.1.20), encoded by NZ_CP033898_1_181145_182854. MetaNetX MNXR117985.
- ATP + ACP + ddca → PPi + H+ + AMP + Dodecanoyl-ACP in the cytosol. laurate-[acyl-carrier-protein] ligase (EC 6.2.1.20), encoded by NZ_CP033898_1_181145_182854. MetaNetX MNXR117984.
- ATP + ACP + Decanoate → PPi + H+ + AMP + Decanoyl-ACP in the cytosol. acyl-[acyl-carrier-protein] synthetase  (n-C10:0) (EC 6.2.1.20), encoded by NZ_CP033898_1_181145_182854.
- ATP + ACP + octanoate → PPi + H+ + AMP + Octanoyl-ACP in the cytosol. acyl-[acyl-carrier-protein] synthetase  (n-C8:0) (EC 6.2.1.20), encoded by NZ_CP033898_1_181145_182854. MetaNetX MNXR121825.

Subsystem: heptadecane biosynthesis